Sulfoquinovose metabolism - Oryza glaberrima (African rice)
KEGG pathway ogl00566
Organism: Oryza glaberrima (African rice) (Eukaryotes > Plants > Monocots > Grass family)
The steps and any description are KEGG's general ones. This genome's genes are matched to them by orthology.
Only part of this genome's gene assignments is listed here.

Sulfoquinovosyldiacylglycerol (SQDG) biosynthesis, glucose-1P => SQDG (module M01048, complete in this genome)
1) D-Glucose 1-phosphate => UDP-glucose. UTP + D-Glucose 1-phosphate <=> Diphosphate + UDP-glucose (R00289, EC 2.7.7.9). Catalysed by UTP---glucose-1-phosphate uridylyltransferase: 127774848.
2) UDP-glucose => UDP-6-sulfoquinovose. UDP-glucose + Sulfite <=> UDP-6-sulfoquinovose + H2O (R05775, EC 3.13.1.1). Catalysed by UDP-sulfoquinovose synthase: 127775064.
3) UDP-6-sulfoquinovose + 1,2-Diacyl-sn-glycerol => Sulfoquinovosyldiacylglycerol. UDP-6-sulfoquinovose + 1,2-Diacyl-sn-glycerol <=> Sulfoquinovosyldiacylglycerol + UDP (R06867). Catalysed by sulfoquinovosyltransferase: 127767171, 127779168, 127783906.

Further reactions
* (2R)-3-Sulfolactate <=> 3-Sulfopyruvate. (2R)-3-Sulfolactate + NAD+ <=> 3-Sulfopyruvate + NADH + H+ (R07136, EC 1.1.1.37). Catalysed by malate dehydrogenase: 127752469, 127771081; malate dehydrogenase: 127752694, 127757775, 127767248, 127775022, 127777499, 127780936, 127782772.

Modules complete in this genome
* Sulfoquinovosyldiacylglycerol (SQDG) biosynthesis, glucose-1P => SQDG (M01048)
